Reactions with no subsystem in Clostridium cocleatum ATCC 29902
Subsystem of AGORA2 Clostridium cocleatum ATCC 29902, a genome-scale metabolic model of Clostridium cocleatum ATCC 29902, version 2.01. It holds 4 reactions and 6 genes.

- ADP [cytosol] + 4 H+ [extracellular space] + phosphate [cytosol] => ATP [cytosol] + H2O [cytosol] + 3 H+ [cytosol]. ATP synthase (four protons for one ATP) (EC 3.6.3.14), encoded by unknown genes and atpD and unknown genes and atpC and atpG and atpA and BMW96_RS07505.
- 2 H+ [cytosol] + 0.5 O2 [cytosol] + Ubiquinol-8 [cytosol] => H2O [cytosol] + 2 H+ [extracellular space] + Ubiquinone-8 [cytosol]. cytochrome oxidase bd (ubiquinol-8: 2 protons) (EC 1.10.3.14), encoded by unknown genes and BMW96_RS10585 and unknown genes.
- Reduced ferredoxin => Oxidized ferredoxin + Hydrogen in the cytosol. hydrogen:ferredoxin oxidoreductase (EC 1.12.7.2), no gene assigned.
- 0.0079397 10-Formyltetrahydrofolate + 0.0079397 2-Demethylmenaquinone 8 + 0.0079397 5-Methyltetrahydrofolate + 0.0079397 acyl carrier protein + 0.0018061 Peptidoglycan polymer (n subunits) + 0.0079397 Adenosylcobalamin + 0.0018061 Anteisoheptadecanoyllipoteichoic acid (n=24), linked, unsubstituted + 0.0018061 Anteisoheptadecanoyllipoteichoic acid (n=24), linked, N-acetyl-D-glucosamine + 0.0018061 Anteisoheptadecanoyllipoteichoic acid (n=24), linked, D-alanine substituted + 0.0018061 Anteisoheptadecanoyllipoteichoic acid (n=24), linked, glucose substituted + 0.26756 L-alanine + 0.0079397 S-Adenosyl-L-methionine + 0.1934 L-arginine + 0.14833 L-asparagine + 0.14833 L-aspartate + 41.2914 ATP + 0.0079397 calcium(2+) + 0.0079397 Chloride + 0.0085871 cardiolipin (tetraoctadecanoyl, n-C18:0) + 0.0085871 cardiolipin (14-methyl-hexadecanoyl, anteiso-C17) + 0.0085871 cardiolipin (15-methyl-hexadecanoyl, iso-C17) + 0.0079397 CoA + 0.0079397 Co2+ + 0.026124 CTP + 0.0079397 Cu2+ + 0.056954 L-cysteine + 0.019192 dATP + 0.0076875 dCTP + 0.0076875 dGTP + DNA replication + 0.019192 dTTP + 0.0079397 FAD + 0.0079397 Fe2+ + 0.0079397 Fe3+ + 0.261 L-glutamine + 0.261 L-glutamate + 0.40933 Glycine + 0.0018061 glycerol teichoic acid (n=45), linked, unsubstituted + 0.0018061 glycerol teichoic acid (n=45), linked, D-ala substituted + 0.0018061 glycerol teichoic acid (n=45), linked, glucose substituted + 0.0079397 Reduced glutathione + 0.042403 GTP + 41.257 H+ + 0.081948 L-histidine + 0.0018061 Isoheptadecanoyllipoteichoic acid (n=24), linked, unsubstituted + 0.0018061 Isoheptadecanoyllipoteichoic acid (n=24), linked, N-acetyl-D-glucosamine + 0.0018061 Isoheptadecanoyllipoteichoic acid (n=24), linked, D-alanine substituted + 0.0018061 Isoheptadecanoyllipoteichoic acid (n=24), linked, glucose substituted + 0.27043 L-isoleucine + 0.0079397 potassium + 0.34746 L-leucine + 0.3237 L-lysine + 0.1135 L-methionine + 0.0079397 magnesium + 0.0079397 Mn2+ + 0.0079397 Menaquinone 8 + 0.0079397 NAD+ + 0.0079397 NADP+ + 0.0085871 phosphatidylethanolamine (dioctadecanoyl, n-C18:0) + 0.0085871 Phosphatidylethanolamine (14-methyl-hexadecanoyl, anteiso-C17) + 0.0085871 Phosphatidylethanolamine (15-methyl-hexadecanoyl, iso-C17) + 0.0085871 Phosphatidylglycerol (dioctadecanoyl, n-C18:0) + 0.0085871 Phosphatidylglycerol (14-methyl-hexadecanoyl, anteiso-C17) + 0.0085871 Phosphatidylglycerol (15-methyl-hexadecanoyl, iso-C17) + 0.17619 L-phenylalanine + 0.0079397 Protoheme + 0.16103 L-proline + Protein biosynthesis + 0.0079397 Putrescine + 0.0079397 Pyridoxal 5-phosphate + 0.0079397 Ubiquinone-8 + 0.0079397 Riboflavin + RNA transcription + 0.21675 L-serine + 0.0079397 Siroheme + 0.0079397 sulfate + 0.0079397 Spermidine + 0.0018061 Stearoyllipoteichoic acid (n=24), linked, unsubstituted + 0.0018061 Stearoyllipoteichoic acid (n=24), linked, N-acetyl-D-glucosamine + 0.0018061 Stearoyllipoteichoic acid (n=24), linked, D-alanine substituted + 0.0018061 Stearoyllipoteichoic acid (n=24), linked, glucose substituted + 0.0018061 minor teichoic acid (acetylgalactosamine glucose phosphate, n=30) + 0.0079397 5,6,7,8-Tetrahydrofolate + 0.0079397 Thiamine diphosphate + 0.18684 L-threonine + 0.054496 L-tryptophan + 0.11104 L-tyrosine + 0.0018061 Undecaprenyl diphosphate + 0.028225 UTP + 0.30772 L-valine + 0.0079397 Zinc => 0.0072242 Peptidoglycan polymer (n-1 subunits) + 41.257 ADP + 0.0079397 apoprotein + Produced biomass + 0.0079397 Cobinamide + 0.0079397 5,6-Dimethylbenzimidazole + 45.354 H2O + 41.2491 phosphate + 0.18491 Diphosphate in the cytosol. bio1, no gene assigned.

Genes: atpD, atpC, atpG, atpA, BMW96_RS07505, BMW96_RS10585